IMP biosynthesis via de novo pathway in Thalassotalea piscium

Class: Purine metabolism. Proteins placed by automatic annotation (unreviewed entries).

Sub-pathway: IMP from 5-formamido-1-(5-phospho-D-ribosyl)imidazole-4-carboxamide
Step 1 of 1: IMP cyclohydrolase (EC 3.5.4.10); phosphoribosylaminoimidazolecarboxamide formyltransferase (EC 2.1.2.3). Genes: purH (HNQ55_002278, A0A7X0NI59)
  IMP + H2O = 5-formamido-1-(5-phospho-D-ribosyl)imidazole-4-carboxamide [RHEA:18445]
  (6R)-10-formyltetrahydrofolate + 5-amino-1-(5-phospho-beta-D-ribosyl)imidazole-4-carboxamide = 5-formamido-1-(5-phospho-D-ribosyl)imidazole-4-carboxamide + (6S)-5,6,7,8-tetrahydrofolate [RHEA:22192]

Sub-pathway: N(1)-(5-phospho-D-ribosyl)glycinamide from 5-phospho-alpha-D-ribose 1-diphosphate
Step 1 of 2: amidophosphoribosyltransferase (EC 2.4.2.14). Genes: purF (HNQ55_003069, A0A7X0NJN4)
  5-phospho-beta-D-ribosylamine + L-glutamate + diphosphate = 5-phospho-alpha-D-ribose 1-diphosphate + L-glutamine + H2O [RHEA:14905]
Step 2 of 2: phosphoribosylamine--glycine ligase (EC 6.3.4.13). Genes: purD (HNQ55_002276, A0A7X0NHZ5)
  5-phospho-beta-D-ribosylamine + glycine + ATP = N(1)-(5-phospho-beta-D-ribosyl)glycinamide + ADP + phosphate + H(+) [RHEA:17453]

Sub-pathway: N(2)-formyl-N(1)-(5-phospho-D-ribosyl)glycinamide from N(1)-(5-phospho-D-ribosyl)glycinamide (10-formyl THF route)
Step 1 of 1: phosphoribosylglycinamide formyltransferase 1 (EC 2.1.2.2). Genes: purN (HNQ55_000967, A0A7X0NFF0)
  N(1)-(5-phospho-beta-D-ribosyl)glycinamide + (6R)-10-formyltetrahydrofolate = N(2)-formyl-N(1)-(5-phospho-beta-D-ribosyl)glycinamide + (6S)-5,6,7,8-tetrahydrofolate + H(+) [RHEA:15053]

Sub-pathway: 5-amino-1-(5-phospho-D-ribosyl)imidazole from N(2)-formyl-N(1)-(5-phospho-D-ribosyl)glycinamide
Step 1 of 2: phosphoribosylformylglycinamidine synthase (EC 6.3.5.3). Genes: purL (HNQ55_003036, A0A7X0NJB6)
  N(2)-formyl-N(1)-(5-phospho-beta-D-ribosyl)glycinamide + L-glutamine + ATP + H2O = 2-formamido-N(1)-(5-O-phospho-beta-D-ribosyl)acetamidine + L-glutamate + ADP + phosphate + H(+) [RHEA:17129]
Step 2 of 2: phosphoribosylformylglycinamidine cyclo-ligase (EC 6.3.3.1). Genes: purM (HNQ55_000968, A0A7X0NFH3)
  2-formamido-N(1)-(5-O-phospho-beta-D-ribosyl)acetamidine + ATP = 5-amino-1-(5-phospho-beta-D-ribosyl)imidazole + ADP + phosphate + H(+) [RHEA:23032]

Sub-pathway: 5-amino-1-(5-phospho-D-ribosyl)imidazole-4-carboxylate from 5-amino-1-(5-phospho-D-ribosyl)imidazole (N5-CAIR route)
Step 1 of 2: 5-(carboxyamino)imidazole ribonucleotide synthase (EC 6.3.4.18). Genes: purK (HNQ55_002065, A0A7X0NHK1)
  5-amino-1-(5-phospho-beta-D-ribosyl)imidazole + hydrogencarbonate + ATP = 5-carboxyamino-1-(5-phospho-D-ribosyl)imidazole + ADP + phosphate + 2 H(+) [RHEA:19317]
Step 2 of 2: 5-(carboxyamino)imidazole ribonucleotide mutase (EC 5.4.99.18). Genes: purE (HNQ55_002066, A0A7X0NHN6)
  5-carboxyamino-1-(5-phospho-D-ribosyl)imidazole + H(+) = 5-amino-1-(5-phospho-D-ribosyl)imidazole-4-carboxylate [RHEA:13193]

Sub-pathway: 5-amino-1-(5-phospho-D-ribosyl)imidazole-4-carboxamide from 5-amino-1-(5-phospho-D-ribosyl)imidazole-4-carboxylate
Step 1 of 2: phosphoribosylaminoimidazolesuccinocarboxamide synthase (EC 6.3.2.6). Genes: purC (HNQ55_000684, A0A7X0TSK2)
  5-amino-1-(5-phospho-D-ribosyl)imidazole-4-carboxylate + L-aspartate + ATP = (2S)-2-[5-amino-1-(5-phospho-beta-D-ribosyl)imidazole-4-carboxamido]succinate + ADP + phosphate + 2 H(+) [RHEA:22628]
Step 2 of 2: adenylosuccinate lyase (EC 4.3.2.2). Genes: HNQ55_001780 (A0A7X0TTH8)
  N(6)-(1,2-dicarboxyethyl)-AMP = fumarate + AMP [RHEA:16853]
  (2S)-2-[5-amino-1-(5-phospho-beta-D-ribosyl)imidazole-4-carboxamido]succinate = 5-amino-1-(5-phospho-beta-D-ribosyl)imidazole-4-carboxamide + fumarate [RHEA:23920]

Sub-pathway: formate from 10-formyl-5,6,7,8-tetrahydrofolate
Step 1 of 1: formyltetrahydrofolate deformylase (EC 3.5.1.10). Genes: purU (HNQ55_000503, A0A7X0NEM4)
  (6R)-10-formyltetrahydrofolate + H2O = (6S)-5,6,7,8-tetrahydrofolate + formate + H(+) [RHEA:19833]
